Pathway: Terpenoid backbone biosynthesis - Thermaerobacter composti
KEGG pathway tcp00900
Organism: Thermaerobacter composti (Prokaryotes > Bacteria > Clostridia > Thermaerobacter)
Derived from the reference map by orthology, which does not show that the pathway is active here.
Only part of this genome's gene assignments is listed here.
Class: Metabolism > Metabolism of terpenoids and polyketides

## C5 isoprenoid biosynthesis, non-mevalonate pathway (module M00096, partly present)
1. D-Glyceraldehyde 3-phosphate + Pyruvate <=> 1-Deoxy-D-xylulose 5-phosphate. Reaction R05636.
2. 1-Deoxy-D-xylulose 5-phosphate => 2-C-Methyl-D-erythritol 4-phosphate. 2-C-Methyl-D-erythritol 4-phosphate + NADP+ <=> 1-Deoxy-D-xylulose 5-phosphate + NADPH + H+ (R05688, EC 1.1.1.267). Catalysed by 1-deoxy-D-xylulose-5-phosphate reductoisomerase: Q5761_04960.
3. 2-C-Methyl-D-erythritol 4-phosphate => 4-(Cytidine 5'-diphospho)-2-C-methyl-D-erythritol. 2-C-Methyl-D-erythritol 4-phosphate + CTP <=> 4-(Cytidine 5'-diphospho)-2-C-methyl-D-erythritol + Diphosphate (R05633, EC 2.7.7.60). Catalysed by 2-C-methyl-D-erythritol 4-phosphate cytidylyltransferase / 2-C-methyl-D-erythritol 2,4-cyclodiphosphate synthase: ispF (Q5761_12075).
4. 4-(Cytidine 5'-diphospho)-2-C-methyl-D-erythritol => 2-Phospho-4-(cytidine 5'-diphospho)-2-C-methyl-D-erythritol. 4-(Cytidine 5'-diphospho)-2-C-methyl-D-erythritol + ATP <=> 2-Phospho-4-(cytidine 5'-diphospho)-2-C-methyl-D-erythritol + ADP (R05634, EC 2.7.1.148). Catalysed by 4-diphosphocytidyl-2-C-methyl-D-erythritol kinase: ispE (Q5761_00210).
5. 2-Phospho-4-(cytidine 5'-diphospho)-2-C-methyl-D-erythritol => 2-C-Methyl-D-erythritol 2,4-cyclodiphosphate. 2-Phospho-4-(cytidine 5'-diphospho)-2-C-methyl-D-erythritol <=> 2-C-Methyl-D-erythritol 2,4-cyclodiphosphate + CMP (R05637, EC 4.6.1.12). Catalysed by 2-C-methyl-D-erythritol 4-phosphate cytidylyltransferase / 2-C-methyl-D-erythritol 2,4-cyclodiphosphate synthase: ispF.
6. 2-C-Methyl-D-erythritol 2,4-cyclodiphosphate => 1-Hydroxy-2-methyl-2-butenyl 4-diphosphate. 2-C-Methyl-D-erythritol 2,4-cyclodiphosphate + 2 Reduced ferredoxin <=> 1-Hydroxy-2-methyl-2-butenyl 4-diphosphate + H2O + 2 Oxidized ferredoxin (R08689, EC 1.17.7.1). Catalysed by (E)-4-hydroxy-3-methylbut-2-enyl-diphosphate synthase: ispG (Q5761_04970). Alternatively: 1-Hydroxy-2-methyl-2-butenyl 4-diphosphate + H2O + Oxidized flavodoxin <=> 2-C-Methyl-D-erythritol 2,4-cyclodiphosphate + Reduced flavodoxin (R10859, EC 1.17.7.3). Catalysed by (E)-4-hydroxy-3-methylbut-2-enyl-diphosphate synthase: ispG.
7. 1-Hydroxy-2-methyl-2-butenyl 4-diphosphate => Isopentenyl diphosphate. 1-Hydroxy-2-methyl-2-butenyl 4-diphosphate + 2 Reduced ferredoxin + 2 H+ <=> Isopentenyl diphosphate + 2 Oxidized ferredoxin + H2O (R05884, EC 1.17.7.4). Catalysed by 4-hydroxy-3-methylbut-2-en-1-yl diphosphate reductase: Q5761_03675.
8. Isopentenyl diphosphate <=> Dimethylallyl diphosphate. Reaction R01123.

## C10-C20 isoprenoid biosynthesis, bacteria (module M00364, partly present)
1. Dimethylallyl diphosphate + Isopentenyl diphosphate => Geranyl diphosphate. Dimethylallyl diphosphate + Isopentenyl diphosphate <=> Diphosphate + Geranyl diphosphate (R01658, EC 2.5.1.1). Catalysed by geranylgeranyl diphosphate synthase, type II: Q5761_05770.
2. Geranyl diphosphate + Isopentenyl diphosphate => trans,trans-Farnesyl diphosphate. Geranyl diphosphate + Isopentenyl diphosphate <=> Diphosphate + trans,trans-Farnesyl diphosphate (R02003, EC 2.5.1.10). Catalysed by geranylgeranyl diphosphate synthase, type II: Q5761_05770.
3. trans,trans-Farnesyl diphosphate + Isopentenyl diphosphate => Geranylgeranyl diphosphate. trans,trans-Farnesyl diphosphate + Isopentenyl diphosphate <=> Diphosphate + Geranylgeranyl diphosphate (R02061, EC 2.5.1.29). Catalysed by geranylgeranyl diphosphate synthase, type II: Q5761_05770.

## Further reactions
  Acetyl-CoA <=> Acetoacetyl-CoA. 2 Acetyl-CoA <=> CoA + Acetoacetyl-CoA (R00238, EC 2.3.1.9). Catalysed by acetyl-CoA C-acetyltransferase: Q5761_01220.
  1-Hydroxy-2-methyl-2-butenyl 4-diphosphate => Dimethylallyl diphosphate. Dimethylallyl diphosphate + 2 Oxidized ferredoxin + H2O <=> 1-Hydroxy-2-methyl-2-butenyl 4-diphosphate + 2 Reduced ferredoxin + 2 H+ (R08210, EC 1.17.7.4). Catalysed by 4-hydroxy-3-methylbut-2-en-1-yl diphosphate reductase: Q5761_03675.
  trans,trans-Farnesyl diphosphate => di-trans,poly-cis-Undecaprenyl diphosphate. trans,trans-Farnesyl diphosphate + 8 Isopentenyl diphosphate <=> di-trans,poly-cis-Undecaprenyl diphosphate + 8 Diphosphate (R06447, EC 2.5.1.31). Catalysed by undecaprenyl diphosphate synthase: Q5761_04950.
  trans,trans-Farnesyl diphosphate => all-trans-Heptaprenyl diphosphate. trans,trans-Farnesyl diphosphate + 4 Isopentenyl diphosphate <=> all-trans-Heptaprenyl diphosphate + 4 Diphosphate (R09247, EC 2.5.1.30). Catalysed by heptaprenyl diphosphate synthase component 2: Q5761_01010.
